# Carotenoid biosynthesis - Pseudomonas luteola
KEGG pathway plul00906
Organism: Pseudomonas luteola (Prokaryotes > Bacteria > other Gammaproteobacteria > Pseudomonas)
Projected from a reference pathway through KEGG orthologs, so not all of it need apply to this organism.
Class: Metabolism > Metabolism of terpenoids and polyketides

[Lycopene biosynthesis, geranylgeranyl-PP => lycopene (module M00097, complete in this genome)]
(1) Geranylgeranyl diphosphate => Prephytoene diphosphate. 2 Geranylgeranyl diphosphate <=> Diphosphate + Prephytoene diphosphate (R02065, EC 2.5.1.32). Catalysed by 15-cis-phytoene synthase: FOB45_11885.
(2) Prephytoene diphosphate => 15-cis-Phytoene. Prephytoene diphosphate <=> Diphosphate + 15-cis-Phytoene (R04218, EC 2.5.1.32). Catalysed by 15-cis-phytoene synthase: FOB45_11885.
(3) 15-cis-Phytoene => 15,9'-dicis-Phytofluene. Reaction R09653. No gene is listed for this step.
(4) 15,9'-dicis-Phytofluene => 9,15,9'-tricis-zeta-Carotene. Reaction R09654. No gene is listed for this step.
(5) 9,15,9'-tricis-zeta-Carotene => 9,9'-dicis-zeta-Carotene. Reaction R09655. No gene is listed for this step.
(6) 9,9'-dicis-zeta-Carotene => 7,9,9'-tricis-Neurosporene. Reaction R09656. No gene is listed for this step.
(7) 7,9,9'-tricis-Neurosporene => 7,9,7',9'-tetracis-Lycopene. Reaction R09658. No gene is listed for this step.
(8) 7,9,7',9'-tetracis-Lycopene => Lycopene. Reaction R07512. No gene is listed for this step.
(9) From the product of step 2: 15-cis-Phytoene => all-trans-Phytofluene. 15-cis-Phytoene + Acceptor <=> all-trans-Phytofluene + Reduced acceptor (R09692, EC 1.3.99.28, 1.3.99.29, 1.3.99.31). Catalysed by phytoene desaturase: FOB45_11890.
(10) all-trans-Phytofluene => all-trans-zeta-Carotene. all-trans-Phytofluene + Acceptor <=> all-trans-zeta-Carotene + Reduced acceptor (R04787, EC 1.3.99.28, 1.3.99.29, 1.3.99.31). Catalysed by phytoene desaturase: FOB45_11890.
(11) all-trans-zeta-Carotene => all-trans-Neurosporene. all-trans-zeta-Carotene + Reduced acceptor + Oxygen <=> all-trans-Neurosporene + 2 H2O + Acceptor (R04798, EC 1.3.99.26, 1.3.99.28, 1.3.99.31). Catalysed by phytoene desaturase: FOB45_11890.
(12) all-trans-Neurosporene => Lycopene. all-trans-Neurosporene + Reduced acceptor + Oxygen <=> Lycopene + Acceptor + 2 H2O (R04800, EC 1.3.99.26, 1.3.99.31). Catalysed by phytoene desaturase: FOB45_11890.

[Zeaxanthin biosynthesis, lycopene => beta-carotene => zeaxanthin (module M01045, complete in this genome)]
(1) Lycopene <=> gamma-Carotene (R05341, EC 5.5.1.19). Catalysed by lycopene beta-cyclase: crtY (FOB45_11895).
(2) gamma-Carotene <=> beta-Carotene (R03824, EC 5.5.1.19). Catalysed by lycopene beta-cyclase: crtY.
(3) beta-Carotene => beta-Cryptoxanthin. beta-Carotene + 2 Reduced ferredoxin + H+ + Oxygen <=> beta-Cryptoxanthin + 2 Oxidized ferredoxin + H2O (R07558, EC 1.14.15.24). Catalysed by beta-carotene 3-hydroxylase: FOB45_11875.
(4) beta-Cryptoxanthin => Zeaxanthin. beta-Cryptoxanthin + 2 Reduced ferredoxin + H+ + Oxygen <=> Zeaxanthin + 2 Oxidized ferredoxin + H2O (R07559, EC 1.14.15.24). Catalysed by beta-carotene 3-hydroxylase: FOB45_11875.

[Lutein biosynthesis, plants, lycopene => lutein (module M01040, partly present)]
(1) Lycopene => delta-Carotene. Reaction R06963. No gene is listed for this step.
(2) delta-Carotene <=> alpha-Carotene (R06962, EC 5.5.1.19). Catalysed by lycopene beta-cyclase: crtY.
(3) alpha-Carotene => Zeinoxanthin. alpha-Carotene + 2 Reduced ferredoxin + H+ + Oxygen <=> Zeinoxanthin + 2 Oxidized ferredoxin + H2O (R07530, EC 1.14.15.24). Catalysed by beta-carotene 3-hydroxylase: FOB45_11875.
(4) Zeinoxanthin => Lutein. Reaction R07531. No gene is listed for this step.

[Further reactions]
Canthaxanthin => Phoenicoxanthin. Canthaxanthin + 2 Reduced ferredoxin + H+ + Oxygen <=> Phoenicoxanthin + 2 Oxidized ferredoxin + H2O (R07568, EC 1.14.15.24). Catalysed by beta-carotene 3-hydroxylase: FOB45_11875.
Phoenicoxanthin => Astaxanthin. Phoenicoxanthin + 2 Reduced ferredoxin + H+ + Oxygen <=> Astaxanthin + 2 Oxidized ferredoxin + H2O (R07572, EC 1.14.15.24). Catalysed by beta-carotene 3-hydroxylase: FOB45_11875.
Prephytoene diphosphate => 15-cis-Phytoene. Prephytoene diphosphate <=> all-trans-Phytoene + Diphosphate (R07270, EC 2.5.1.32). Catalysed by 15-cis-phytoene synthase: FOB45_11885.
all-trans-Neurosporene <=> beta-Zeacarotene (R04801, EC 5.5.1.19). Catalysed by lycopene beta-cyclase: crtY.
beta-Zeacarotene <=> 7,8-Dihydro-beta-carotene (R07856, EC 5.5.1.19). Catalysed by lycopene beta-cyclase: crtY.
alpha-Cryptoxanthin => Lutein. alpha-Cryptoxanthin + 2 Reduced ferredoxin + H+ + Oxygen <=> Lutein + 2 Oxidized ferredoxin + H2O (R07851, EC 1.14.15.24). Catalysed by beta-carotene 3-hydroxylase: FOB45_11875.
Echinenone => 3'-Hydroxyechinenone. Echinenone + 2 Reduced ferredoxin + H+ + Oxygen <=> 3'-Hydroxyechinenone + 2 Oxidized ferredoxin + H2O (R07561, EC 1.14.15.24). Catalysed by beta-carotene 3-hydroxylase: FOB45_11875.
3'-Hydroxyechinenone => Adonixanthin. 3'-Hydroxyechinenone + 2 Reduced ferredoxin + H+ + Oxygen <=> Adonixanthin + 2 Oxidized ferredoxin + H2O (R07569, EC 1.14.15.24). Catalysed by beta-carotene 3-hydroxylase: FOB45_11875.
Echinenone => 3-Hydroxyechinenone. Echinenone + 2 Reduced ferredoxin + H+ + Oxygen <=> 3-Hydroxyechinenone + 2 Oxidized ferredoxin + H2O (R07562, EC 1.14.15.24). Catalysed by beta-carotene 3-hydroxylase: FOB45_11875.
3-Hydroxyechinenone => Adonixanthin. 3-Hydroxyechinenone + 2 Reduced ferredoxin + H+ + Oxygen <=> Adonixanthin + 2 Oxidized ferredoxin + H2O (R07570, EC 1.14.15.24). Catalysed by beta-carotene 3-hydroxylase: FOB45_11875.
Zeaxanthin => Zeaxanthin diglucoside. Zeaxanthin + 2 UDP-glucose <=> Zeaxanthin diglucoside + 2 UDP (R07574, EC 2.4.1.276). Catalysed by zeaxanthin glucosyltransferase: FOB45_11900.

[Modules complete in this genome]
Lycopene biosynthesis, geranylgeranyl-PP => lycopene (M00097)
Zeaxanthin biosynthesis, lycopene => beta-carotene => zeaxanthin (M01045)
